Vesicle trafficking > post-Golgi trafficking > vesicle tethering > RAB-GTPase activities > D-class RAB GTPase
Amborella trichopoda, MapMan bin assignment (PLAZA 5.0)

Identifier: 22.3.4.1.4
Parent bin: Vesicle trafficking > post-Golgi trafficking > vesicle tethering > RAB-GTPase activities

Genes assigned to this bin (3):
- ATR0057G065
- ATR0789G160
- ATR1136G061
